GMP biosynthesis in Hallerella succinigenes

Class: Purine metabolism. Proteins placed by automatic annotation (unreviewed entries).

Other members. Genes: BGX16_0137 (A0A2M9A3E7)
